Glycolysis / Gluconeogenesis - Epargyreus clarus
KEGG pathway eclr00010
Organism: Epargyreus clarus (Eukaryotes > Animals > Insects > Lepidoptera)
The steps and any description are KEGG's general ones. This genome's genes are matched to them by orthology.
Only part of this genome's gene assignments is listed here.
Class: Metabolism > Carbohydrate metabolism

Glycolysis is the process of converting glucose into pyruvate and generating small amounts of ATP (energy) and NADH (reducing power). It is a central pathway that produces important precursor metabolites: six-carbon compounds of glucose-6P and fructose-6P and three-carbon compounds of glycerone-P, glyceraldehyde-3P, glycerate-3P, phosphoenolpyruvate, and pyruvate. Acetyl-CoA, another important precursor metabolite, is produced by oxidative decarboxylation of pyruvate. When the enzyme genes of this pathway are examined in completely sequenced genomes, the reaction steps of three-carbon compounds from glycerone-P to pyruvate form a conserved core module, which is found in almost all organisms and which sometimes contains operon structures in bacterial genomes. Gluconeogenesis is a synthesis pathway of glucose from noncarbohydrate precursors. It is essentially a reversal of glycolysis with minor variations of alternative paths.

Glycolysis (Embden-Meyerhof pathway), glucose => pyruvate (module M00001, complete in this genome):
1. alpha-D-Glucose => alpha-D-Glucose 6-phosphate. ATP + alpha-D-Glucose <=> ADP + alpha-D-Glucose 6-phosphate (R01786, EC 2.7.1.1). Catalysed by hexokinase: Hex-A (140744877), 140754804. Alternatively: alpha-D-Glucose + ADP <=> alpha-D-Glucose 6-phosphate + AMP (R09085, EC 2.7.1.147). Catalysed by ADP-dependent glucokinase: 140751776.
2. alpha-D-Glucose 6-phosphate <=> D-Fructose 6-phosphate (R13199, EC 5.3.1.9). Catalysed by glucose-6-phosphate isomerase: Pgi (140756656).
3. D-Fructose 6-phosphate => D-Fructose 1,6-bisphosphate. ATP + D-Fructose 6-phosphate <=> ADP + D-Fructose 1,6-bisphosphate (R00756, EC 2.7.1.11). Catalysed by 6-phosphofructokinase 1: Pfk (140752943).
4. D-Fructose 1,6-bisphosphate <=> Glycerone phosphate + D-Glyceraldehyde 3-phosphate (R01068, EC 4.1.2.13). Catalysed by fructose-bisphosphate aldolase, class I: Ald1 (140746128).
5. Glycerone phosphate <=> D-Glyceraldehyde 3-phosphate. D-Glyceraldehyde 3-phosphate <=> Glycerone phosphate (R01015, EC 5.3.1.1). Catalysed by triosephosphate isomerase (TIM): Tpi (140743310).
6. D-Glyceraldehyde 3-phosphate <=> 3-Phospho-D-glyceroyl phosphate. D-Glyceraldehyde 3-phosphate + Orthophosphate + NAD+ <=> 3-Phospho-D-glyceroyl phosphate + NADH + H+ (R01061, EC 1.2.1.12). Catalysed by glyceraldehyde 3-phosphate dehydrogenase (phosphorylating): 140753720.
7. 3-Phospho-D-glyceroyl phosphate <=> 3-Phospho-D-glycerate. ATP + 3-Phospho-D-glycerate <=> ADP + 3-Phospho-D-glyceroyl phosphate (R01512, EC 2.7.2.3). Catalysed by phosphoglycerate kinase: Pgk (140746914).
8. 3-Phospho-D-glycerate <=> 2-Phospho-D-glycerate. 2-Phospho-D-glycerate <=> 3-Phospho-D-glycerate (R01518, EC 5.4.2.11). Catalysed by 2,3-bisphosphoglycerate-dependent phosphoglycerate mutase: Pglym (140746401).
9. 2-Phospho-D-glycerate <=> Phosphoenolpyruvate. Reaction R00658.
10. Phosphoenolpyruvate => Pyruvate. Reaction R00200.

Gluconeogenesis, oxaloacetate => fructose-6P (module M00003, complete in this genome):
1. Oxaloacetate => Phosphoenolpyruvate. GTP + Oxaloacetate <=> GDP + Phosphoenolpyruvate + CO2 (R00431, EC 4.1.1.32). Catalysed by phosphoenolpyruvate carboxykinase (GTP): 140756369. Alternatively: ITP + Oxaloacetate <=> IDP + Phosphoenolpyruvate + CO2 (R00726, EC 4.1.1.32). Catalysed by phosphoenolpyruvate carboxykinase (GTP): 140756369.
2. Phosphoenolpyruvate <=> 2-Phospho-D-glycerate. Reaction R00658.
3. 2-Phospho-D-glycerate <=> 3-Phospho-D-glycerate. Reaction R01518 (Pglym), as in step 8 of module M00001.
4. 3-Phospho-D-glycerate <=> 3-Phospho-D-glyceroyl phosphate. Reaction R01512 (Pgk), as in step 7 of module M00001.
5. 3-Phospho-D-glyceroyl phosphate <=> D-Glyceraldehyde 3-phosphate. Reaction R01061 (140753720), as in step 6 of module M00001.
6. D-Glyceraldehyde 3-phosphate <=> Glycerone phosphate. Reaction R01015 (Tpi), as in step 5 of module M00001.
7. Glycerone phosphate + D-Glyceraldehyde 3-phosphate <=> D-Fructose 1,6-bisphosphate. Reaction R01068 (Ald1), as in step 4 of module M00001.
8. D-Fructose 1,6-bisphosphate => D-Fructose 6-phosphate. D-Fructose 1,6-bisphosphate + H2O <=> D-Fructose 6-phosphate + Orthophosphate (R00762, EC 3.1.3.11). Catalysed by fructose-1,6-bisphosphatase I: fbp (140749062).

Pyruvate oxidation, pyruvate => acetyl-CoA (module M00307, complete in this genome):
1. Pyruvate + Thiamin diphosphate => 2-(alpha-Hydroxyethyl)thiamine diphosphate. Pyruvate + Thiamin diphosphate <=> 2-(alpha-Hydroxyethyl)thiamine diphosphate + CO2 (R00014, EC 1.2.4.1). Catalysed by pyruvate dehydrogenase E1 component subunit alpha: L(b002) (140754509); pyruvate dehydrogenase E1 component subunit beta: Pdhb (140757880).
2. 2-(alpha-Hydroxyethyl)thiamine diphosphate + Enzyme N6-(lipoyl)lysine <=> [Dihydrolipoyllysine-residue acetyltransferase] S-acetyldihydrolipoyllysine + Thiamin diphosphate (R03270, EC 1.2.4.1). Catalysed by pyruvate dehydrogenase E1 component subunit alpha: L(b002); pyruvate dehydrogenase E1 component subunit beta: Pdhb.
3. [Dihydrolipoyllysine-residue acetyltransferase] S-acetyldihydrolipoyllysine <=> Acetyl-CoA + Enzyme N6-(dihydrolipoyl)lysine. Acetyl-CoA + Enzyme N6-(dihydrolipoyl)lysine <=> CoA + [Dihydrolipoyllysine-residue acetyltransferase] S-acetyldihydrolipoyllysine (R02569, EC 2.3.1.12). Catalysed by pyruvate dehydrogenase E2 component (dihydrolipoyllysine-residue acetyltransferase): muc (140754101).
  Alternative to steps 1-3: Pyruvate => Acetyl-CoA. Pyruvate + CoA + NAD+ <=> Acetyl-CoA + CO2 + NADH + H+ (R00209, EC 1.2.1.104). Catalysed by pyruvate dehydrogenase E1 component subunit alpha: L(b002); pyruvate dehydrogenase E1 component subunit beta: Pdhb; dihydrolipoyl dehydrogenase: DLDH (140750989); pyruvate dehydrogenase E2 component (dihydrolipoyllysine-residue acetyltransferase): muc.
4. Enzyme N6-(dihydrolipoyl)lysine <=> Enzyme N6-(lipoyl)lysine. Enzyme N6-(dihydrolipoyl)lysine + NAD+ <=> Enzyme N6-(lipoyl)lysine + NADH + H+ (R07618, EC 1.8.1.4). Catalysed by dihydrolipoyl dehydrogenase: DLDH.

Further reactions:
  beta-D-Glucose => beta-D-Glucose 6-phosphate. ATP + beta-D-Glucose <=> ADP + beta-D-Glucose 6-phosphate (R01600, EC 2.7.1.1). Catalysed by hexokinase: Hex-A, 140754804.
  beta-D-Glucose <=> beta-D-Glucose 6-phosphate. beta-D-Glucose + ADP <=> beta-D-Glucose 6-phosphate + AMP (R09086, EC 2.7.1.147). Catalysed by ADP-dependent glucokinase: 140751776.
  alpha-D-Glucose 6-phosphate => alpha-D-Glucose. alpha-D-Glucose 6-phosphate + H2O <=> alpha-D-Glucose + Orthophosphate (R01788, EC 3.1.3.9). Catalysed by glucose-6-phosphatase: G6P (140748703).
  alpha-D-Glucose 6-phosphate <=> beta-D-Glucose 6-phosphate (R02739, EC 5.3.1.9). Catalysed by glucose-6-phosphate isomerase: Pgi.
  alpha-D-Glucose 6-phosphate <=> beta-D-Fructose 6-phosphate (R02740, EC 5.3.1.9). Catalysed by glucose-6-phosphate isomerase: Pgi.
  Acetate => Acetyl-CoA. ATP + Acetate + CoA <=> AMP + Diphosphate + Acetyl-CoA (R00235, EC 6.2.1.1). Catalysed by acetyl-CoA synthetase: AcCoAS (140743567).
  Acetaldehyde <=> Acetate. Acetaldehyde + NAD+ + H2O <=> Acetate + NADH + H+ (R00710, EC 1.2.1.3). Catalysed by aldehyde dehydrogenase family 7 member A1: Aldh7A1 (140752996).
  (S)-Lactate <=> Pyruvate. (S)-Lactate + NAD+ <=> Pyruvate + NADH + H+ (R00703, EC 1.1.1.27). Catalysed by L-lactate dehydrogenase: Ldh (140743694).
  Ethanol <=> Acetaldehyde. Ethanol + NADP+ <=> Acetaldehyde + NADPH + H+ (R00746, EC 1.1.1.2). Catalysed by alcohol dehydrogenase (NADP+): 140742860.
  Ethanol <=> Acetaldehyde. Ethanol + NAD+ <=> Acetaldehyde + NADH + H+ (R00754, EC 1.1.1.1). Catalysed by S-(hydroxymethyl)glutathione dehydrogenase / alcohol dehydrogenase: Fdh (140755758).
  D-Glucose 1-phosphate <=> alpha-D-Glucose 6-phosphate (R00959, EC 5.4.2.2). Catalysed by phosphoglucomutase: Pgm1 (140753978); phosphoglucomutase / phosphopentomutase: Pgm2a (140749536).

Modules complete in this genome:
  Gluconeogenesis, oxaloacetate => fructose-6P (M00003)
  Glycolysis (Embden-Meyerhof pathway), glucose => pyruvate (M00001)
  Pyruvate oxidation, pyruvate => acetyl-CoA (M00307)
